Pyruvate fermentation to lactate in Macaca mulatta

Class: Fermentation. Proteins placed by automatic annotation (unreviewed entries).

Sub-pathway: (S)-lactate from pyruvate
Step 1 of 1: L-lactate dehydrogenase (EC 1.1.1.27). Genes: LDHC (F6R1L3), LDHA (F6R1N2), LOC696854 (F7E6F6), LDHAL6A (F7GNJ6), LDHB (F7HQ10), ENSMMUG00000031412.3 (A0A5F7ZCS3), ENSMMUG00000053187.1 (A0A5F7ZV86), LDHAL6B (A0A5F7ZWT5), ENSMMUG00000028941.3 (A0A5F8A282)
  (S)-lactate + NAD(+) = pyruvate + NADH + H(+) [RHEA:23444]

Not placed at a step:
Other members. Genes: LDHA (H9ERZ3), LDHB (I0FRN4)
